Lysine biosynthesis - Limnobaculum zhutongyuii
KEGG pathway prag00300
Organism: Limnobaculum zhutongyuii (Prokaryotes > Bacteria > Enterobacteria > Limnobaculum)
Projected from a reference pathway through KEGG orthologs, so not all of it need apply to this organism.
Class: Metabolism > Amino acid metabolism

Lysine biosynthesis, succinyl-DAP pathway, aspartate => lysine (module M00016, complete in this genome)
(1) L-Aspartate => 4-Phospho-L-aspartate. ATP + L-Aspartate <=> ADP + 4-Phospho-L-aspartate (R00480, EC 2.7.2.4). Catalysed by aspartate kinase: lysC (EKN56_16660); bifunctional aspartokinase / homoserine dehydrogenase 1: thrA (EKN56_14270); bifunctional aspartokinase / homoserine dehydrogenase 2: EKN56_00690.
(2) 4-Phospho-L-aspartate => L-Aspartate 4-semialdehyde. L-Aspartate 4-semialdehyde + Orthophosphate + NADP+ <=> 4-Phospho-L-aspartate + NADPH + H+ (R02291, EC 1.2.1.11). Catalysed by aspartate-semialdehyde dehydrogenase: asd (EKN56_19055).
(3) L-Aspartate 4-semialdehyde => (2S,4S)-4-Hydroxy-2,3,4,5-tetrahydrodipicolinate. L-Aspartate 4-semialdehyde + Pyruvate <=> (2S,4S)-4-Hydroxy-2,3,4,5-tetrahydrodipicolinate + H2O (R10147, EC 4.3.3.7). Catalysed by 4-hydroxy-tetrahydrodipicolinate synthase: EKN56_17200, EKN56_00245, EKN56_09100.
(4) (2S,4S)-4-Hydroxy-2,3,4,5-tetrahydrodipicolinate => 2,3,4,5-Tetrahydrodipicolinate. 2,3,4,5-Tetrahydrodipicolinate + NAD+ + H2O <=> (2S,4S)-4-Hydroxy-2,3,4,5-tetrahydrodipicolinate + NADH + H+ (R04198, EC 1.17.1.8). Catalysed by 4-hydroxy-tetrahydrodipicolinate reductase: EKN56_14150. Alternatively: 2,3,4,5-Tetrahydrodipicolinate + NADP+ + H2O <=> (2S,4S)-4-Hydroxy-2,3,4,5-tetrahydrodipicolinate + NADPH + H+ (R04199, EC 1.17.1.8). Catalysed by 4-hydroxy-tetrahydrodipicolinate reductase: EKN56_14150.
(5) 2,3,4,5-Tetrahydrodipicolinate => N-Succinyl-2-L-amino-6-oxoheptanedioate. Succinyl-CoA + 2,3,4,5-Tetrahydrodipicolinate + H2O <=> CoA + N-Succinyl-2-L-amino-6-oxoheptanedioate (R04365, EC 2.3.1.117). Catalysed by 2,3,4,5-tetrahydropyridine-2,6-dicarboxylate N-succinyltransferase: dapD (EKN56_04015).
(6) N-Succinyl-2-L-amino-6-oxoheptanedioate <=> N-Succinyl-LL-2,6-diaminoheptanedioate. N-Succinyl-LL-2,6-diaminoheptanedioate + 2-Oxoglutarate <=> N-Succinyl-2-L-amino-6-oxoheptanedioate + L-Glutamate (R04475, EC 2.6.1.17). Catalysed by acetylornithine/N-succinyldiaminopimelate aminotransferase: EKN56_18690.
(7) N-Succinyl-LL-2,6-diaminoheptanedioate => LL-2,6-Diaminoheptanedioate. N-Succinyl-LL-2,6-diaminoheptanedioate + H2O <=> Succinate + LL-2,6-Diaminoheptanedioate (R02734, EC 3.5.1.18). Catalysed by succinyl-diaminopimelate desuccinylase: dapE (EKN56_17145).
(8) LL-2,6-Diaminoheptanedioate <=> meso-2,6-Diaminoheptanedioate (R02735, EC 5.1.1.7). Catalysed by diaminopimelate epimerase: EKN56_01050.
(9) meso-2,6-Diaminoheptanedioate => L-Lysine. meso-2,6-Diaminoheptanedioate <=> L-Lysine + CO2 (R00451, EC 4.1.1.20). Catalysed by diaminopimelate decarboxylase: lysA (EKN56_01045).

Further reactions
* L-2-Amino-6-oxoheptanedioate <=> meso-2,6-Diaminoheptanedioate. meso-2,6-Diaminoheptanedioate + NADP+ + H2O <=> L-2-Amino-6-oxoheptanedioate + Ammonia + NADPH + H+ (R02755, EC 1.4.1.16). Catalysed by diaminopimelate dehydrogenase: EKN56_13215.
* meso-2,6-Diaminoheptanedioate => UDP-N-acetylmuramoyl-L-alanyl-gamma-D-glutamyl-meso-2,6-diaminopimelate. ATP + UDP-N-acetylmuramoyl-L-alanyl-D-glutamate + meso-2,6-Diaminoheptanedioate <=> ADP + Orthophosphate + UDP-N-acetylmuramoyl-L-alanyl-gamma-D-glutamyl-meso-2,6-diaminopimelate (R02788, EC 6.3.2.13). Catalysed by UDP-N-acetylmuramoyl-L-alanyl-D-glutamate--2,6-diaminopimelate ligase: EKN56_13930.
* UDP-N-acetylmuramoyl-L-alanyl-gamma-D-glutamyl-meso-2,6-diaminopimelate => UDP-N-acetylmuramoyl-L-alanyl-D-glutamyl-6-carboxy-L-lysyl-D-alanyl-D-alanine. ATP + UDP-N-acetylmuramoyl-L-alanyl-gamma-D-glutamyl-meso-2,6-diaminopimelate + D-Alanyl-D-alanine <=> ADP + Orthophosphate + UDP-N-acetylmuramoyl-L-alanyl-D-glutamyl-6-carboxy-L-lysyl-D-alanyl-D-alanine (R04617, EC 6.3.2.10). Catalysed by UDP-N-acetylmuramoyl-tripeptide--D-alanyl-D-alanine ligase: murF (EKN56_13925).
* L-Homoserine <=> L-Aspartate 4-semialdehyde. L-Homoserine + NAD+ <=> L-Aspartate 4-semialdehyde + NADH + H+ (R01773, EC 1.1.1.3). Catalysed by bifunctional aspartokinase / homoserine dehydrogenase 1: thrA; bifunctional aspartokinase / homoserine dehydrogenase 2: EKN56_00690.
* L-Homoserine <=> L-Aspartate 4-semialdehyde. L-Homoserine + NADP+ <=> L-Aspartate 4-semialdehyde + NADPH + H+ (R01775, EC 1.1.1.3). Catalysed by bifunctional aspartokinase / homoserine dehydrogenase 1: thrA; bifunctional aspartokinase / homoserine dehydrogenase 2: EKN56_00690.

Modules complete in this genome
* Lysine biosynthesis, DAP dehydrogenase pathway, aspartate => lysine (M00526)
* Lysine biosynthesis, succinyl-DAP pathway, aspartate => lysine (M00016)
